A KEGG organism pathway
Organism: Yersinia enterocolitica FORC_002 (Prokaryotes > Bacteria > Enterobacteria > Yersinia)
The steps and any description are KEGG's general ones. This genome's genes are matched to them by orthology.

Genes
- FORC2_3929: UDP-phosphate N-acetylglucosaminyl 1-phosphate transferase [K02851; EC 2.7.8.33, 2.7.8.35]

The pathway described above: O-Antigen repeat unit biosynthesis - Yersinia enterocolitica FORC_002
KEGG pathway yef00542
Class: Metabolism > Glycan biosynthesis and metabolism
